Valine, leucine, and isoleucine metabolism in Shewanella sediminis HAW EB3
Subsystem of EMBL GEMs Shewanella sediminis HAW EB3, a genome-scale metabolic model of Shewanella sediminis HAW EB3. It holds 22 reactions and 19 genes.
The model file names no subsystems; reactions are grouped by the subsystem or pathway that their identifiers have in BiGG, VMH, KEGG or MetaCyc, so a group may be only a fragment of its pathway.

1. 3-hydroxyisobutyryl-CoA hydrolase, EC 3.1.2.4
   H2O + (S)-3-Hydroxyisobutyryl-CoA -> CoA + H+ + 3-Hydroxy-2-methylpropanoate  (cytosol)

2. 3-hydroxyisobutyrate dehydrogenase, EC 1.1.1.35
   NAD+ + 3-Hydroxy-2-methylpropanoate -> H+ + NADH + (S)-Methylmalonate semialdehyde  (cytosol)
   Genes: WP_012141825.1

3. Acyl CoA dehydrogenase  isobutyryl CoA, EC 1.3.99.2
   O2 + 2 Isobutyryl-CoA -> 2 H2O + 2 2-Methylprop-2-enoyl-CoA  (cytosol)
   Genes: WP_012143562.1

4. Dihydroxy-acid dehydratase (2,3-dihydroxy-3-methylbutanoate), EC 4.2.1.9
   (R)-2,3-Dihydroxy-3-methylbutanoate -> 3-Methyl-2-oxobutanoate + H2O  (cytosol)
   Genes: WP_012143266.1 or WP_012144495.1

5. 2-isopropylmalate synthase, EC 2.3.3.13
   3-Methyl-2-oxobutanoate + Acetyl-CoA + H2O -> 3-Carboxy-3-hydroxy-4-methylpentanoate + CoA + H+  (cytosol)
   Genes: WP_012140743.1

6. 2-isopropylmalate hydratase, EC 4.2.1.33
   2-Isopropylmaleate + H2O <-> 3-Carboxy-3-hydroxy-4-methylpentanoate  (cytosol)
   Genes: WP_012140745.1 and WP_012140746.1

7. Valine dehydrogenase, EC 1.4.1.23, 1.4.1.9
   H2O + NAD+ + L-Valine <-> 3-Methyl-2-oxobutanoate + H+ + NADH + Ammonium  (cytosol)
   Genes: WP_012142224.1

8. Valine transaminase, EC 2.6.1.6
   2-Oxoglutarate + L-Valine <-> 3-Methyl-2-oxobutanoate + L-Glutamate  (cytosol)
   Genes: WP_012144496.1 or WP_012144509.1

9. Valine-pyruvate aminotransferase, EC 2.6.1.66
   3-Methyl-2-oxobutanoate + L-Alanine -> Pyruvate + L-Valine  (cytosol)
   Genes: WP_012141933.1

10. 2-aceto-2-hydroxybutanoate synthase, EC 2.2.1.6
   2-Oxobutanoate + H+ + Pyruvate -> (S)-2-Aceto-2-hydroxybutanoate + CO2  (cytosol)
   Genes: (WP_012143004.1 and WP_012143005.1) or (WP_012144497.1 and WP_086022478.1)

11. Ketol-acid reductoisomerase (2-Acetolactate), EC 1.1.1.86
   (S)-2-Aceto-2-hydroxybutanoate + H+ + NADPH <-> (R)-2,3-Dihydroxy-3-methylpentanoate + NADP+  (cytosol)
   Genes: WP_012144499.1

12. Dihydroxy-acid dehydratase (2,3-dihydroxy-3-methylpentanoate), EC 4.2.1.9
   (R)-2,3-Dihydroxy-3-methylpentanoate -> (S)-3-Methyl-2-oxopentanoate + H2O  (cytosol)
   Genes: WP_012143266.1 or WP_012144495.1

13. Isoleucine transaminase, EC 2.6.1.42
   2-Oxoglutarate + L-Isoleucine <-> (S)-3-Methyl-2-oxopentanoate + L-Glutamate  (cytosol)
   Genes: WP_012144496.1 or WP_012144509.1

14. Leucine transaminase, EC 2.6.1.67
   2-Oxoglutarate + L-Leucine <-> 4-Methyl-2-oxopentanoate + L-Glutamate  (cytosol)
   Genes: WP_012144509.1

15. Leucine transaminase (irreversible), EC 2.6.1.67
   4-Methyl-2-oxopentanoate + L-Glutamate -> 2-Oxoglutarate + L-Leucine  (cytosol)
   Genes: WP_012144496.1

16. L leucine dehydrogenase, EC 1.4.1.9
   H2O + L-Leucine + NAD+ <-> 4-Methyl-2-oxopentanoate + H+ + NADH + Ammonium  (cytosol)
   Genes: WP_012142224.1

17. Acetolactate synthase, EC 2.2.1.6
   H+ + 2 Pyruvate -> (S)-2-Acetolactate + CO2  (cytosol)
   Genes: (WP_012143004.1 and WP_012143005.1) or (WP_012144497.1 and WP_086022478.1)

18. Ketol-acid reductoisomerase (2,3-dihydroxy-3-methylbutanoate), EC 1.1.1.86
   (R)-2,3-Dihydroxy-3-methylbutanoate + NADP+ <-> (S)-2-Acetolactate + H+ + NADPH  (cytosol)
   Genes: WP_012144499.1

19. 3-isopropylmalate dehydrogenase, EC 1.1.1.85
   3-Carboxy-2-hydroxy-4-methylpentanoate + NAD+ -> 3-Carboxy-4-methyl-2-oxopentanoate + H+ + NADH  (cytosol)
   Genes: WP_012140744.1

20. 2-Oxo-4-methyl-3-carboxypentanoate decarboxylation, EC 1.1.1.85
   3-Carboxy-4-methyl-2-oxopentanoate + H+ -> 4-Methyl-2-oxopentanoate + CO2  (cytosol)
   Genes: WP_012140744.1 (can also be spontaneous)

21. 3-isopropylmalate dehydratase, EC 4.2.1.33
   3-Carboxy-2-hydroxy-4-methylpentanoate <-> 2-Isopropylmaleate + H2O  (cytosol)
   Genes: WP_012140745.1 and WP_012140746.1

22. L-threonine deaminase, EC 4.3.1.19
   L-Threonine -> 2-Oxobutanoate + Ammonium  (cytosol)
   Genes: WP_012141206.1 or WP_012144494.1